A KEGG organism pathway
Organism: Elusimicrobium minutum (Prokaryotes > Bacteria > Elusimicrobiota > Elusimicrobium)
The steps and any description are KEGG's general ones. This genome's genes are matched to them by orthology.

## Interactions and regulation (reference wiring, genes placed by orthology)
  Key: -> activation, -| inhibition, => induced expression, =| repressed expression, --- binding, -+- dissociation, ..> indirect effect, -/- lost interaction, ... state change.
  Emin_0131 [ptsI] -> Emin_0130 [ptsH] (phosphorylation)
  Emin_0130 [ptsH] -> Emin_1349 [nagE]; Emin_1067 [scrA]; the complex of Emin_0129 [manZ] + Emin_0126 [manXa]/Emin_0127 [manXa]; Emin_0921 [ptsG] (phosphorylation)
  The complex of Emin_0129 [manZ] + Emin_0126 [manXa]/Emin_0127 [manXa] is linked to D-Mannose 6-phosphate (relation type not given)
  Emin_0921 [ptsG] is linked to D-Glucose 6-phosphate (relation type not given)
  Emin_1349 [nagE] is linked to N-Acetyl-D-glucosamine 6-phosphate (relation type not given)
  Emin_1067 [scrA] is linked to Sucrose 6-phosphate (relation type not given)
  Emin_0131 [ptsI] -> PTS system/Emin_0130 [ptsH] (phosphorylation)
  D-Mannose is linked to the complex of Emin_0129 [manZ] + Emin_0126 [manXa]/Emin_0127 [manXa] (relation type not given)
  N-Acetyl-D-glucosamine is linked to Emin_1349 [nagE] (relation type not given)
  D-Glucose/D-Glucoside is linked to Emin_0921 [ptsG] (relation type not given)
  Sucrose is linked to Emin_1067 [scrA] (relation type not given)
  Nitrogen is linked to Emin_1103 [ptsN] (relation type not given)

## Genes
  Emin_0131: PTS system EI component [K08483; EC 2.7.3.9]
  Emin_0130: Phosphotransferase system, mannose/fructose/N-acetylgalactosamine [K02784]
  Emin_0921: PTS system, glucose-like IIB subunint [K20118; EC 2.7.1.199]
  Emin_1349: PTS system, N-acetylglucosamine-specific IIBC subunit [K02804; EC 2.7.1.193]
  Emin_1067: Putative phosphotransferase system EIIC [K02810; EC 2.7.1.211]
  Emin_0126: PTS system fructose subfamily IIA component [K02793; EC 2.7.1.191]
  Emin_0127: Phosphotransferase system, mannose/fructose/N-acetylgalactosamine [K02793; EC 2.7.1.191]
  Emin_0129: Phosphotransferase system, mannose/fructose/N-acetylgalactosamine [K02796]
  PTS system (Emin_1350): phosphocarrier [K23993; EC 2.7.3.9, 2.7.1.202]
  Emin_1103: PTS IIA-family protein [K02806; EC 2.7.1.-]

This pathway is Phosphotransferase system (PTS) - Elusimicrobium minutum.
KEGG pathway emi02060
Class: Environmental Information Processing > Membrane transport
